Carbohydrate metabolism

Organism: Brassica napus
Source: Plant Reactome R-BNA-2883407; GO: carbohydrate metabolic process (GO:0005975)

Inferred computationally, by protein orthology, from the curated rice pathway; names of forms and residue numbers follow that pathway's proteins.

Part of: Metabolism and regulation
Child pathways:
- CMP-KDO biosynthesis II (from D-arabinose 5-phosphate)
- Cytosolic glycolysis
- Plastid glycolysis
- Calvin cycle
- Dolichyl-diphosphooligosaccharide biosynthesis
- Stachyose biosynthesis
- Cellulose biosynthesis
- Starch biosynthesis
- Sucrose biosynthesis
- GDP-D-rhamnose biosynthesis
- GDP-L-fucose biosynthesis I (from GDP-D-mannose)
- GDP-mannose metabolism
- Peptidoglycan biosynthesis I
- UDP-D-glucuronate biosynthesis (from myo-inositol)
- UDP-D-xylose biosynthesis
- UDP-L-arabinose biosynthesis and transport
- UDP-D-apiose biosynthesis
- Fructan biosynthesis
- Galactose degradation II
- Glycerol degradation I
- Mannose degradation
- Trehalose biosynthesis I
- Trehalose degradation II
- Xylan biosynthesis
- Xyloglucan biosynthesis
- Xylogalacturonan biosynthesis
- Xylose degradation

Members (sub-pathways included) (567): AGPS1, BnaA04g27920D, CesA1.1, CesA1.2, CesA3.1, FBP, GSBRNA2T00000108001, GSBRNA2T00000403001, GSBRNA2T00001903001, GSBRNA2T00002579001, GSBRNA2T00002689001, GSBRNA2T00003453001, GSBRNA2T00006477001, GSBRNA2T00006497001, GSBRNA2T00006541001, GSBRNA2T00007208001, GSBRNA2T00007281001, GSBRNA2T00007838001, GSBRNA2T00008409001, GSBRNA2T00008961001, GSBRNA2T00009018001, GSBRNA2T00009627001, GSBRNA2T00011246001, GSBRNA2T00012920001, GSBRNA2T00013785001, GSBRNA2T00013844001, GSBRNA2T00014856001, GSBRNA2T00015236001, GSBRNA2T00015275001, GSBRNA2T00015288001, GSBRNA2T00015321001, GSBRNA2T00015811001, GSBRNA2T00016519001, GSBRNA2T00017362001, GSBRNA2T00017468001, GSBRNA2T00017658001, GSBRNA2T00017659001, GSBRNA2T00017925001, GSBRNA2T00018414001, GSBRNA2T00018513001, GSBRNA2T00018736001, GSBRNA2T00019888001, GSBRNA2T00019941001, GSBRNA2T00020192001, GSBRNA2T00020677001, GSBRNA2T00020794001, GSBRNA2T00022318001, GSBRNA2T00022820001, GSBRNA2T00024263001, GSBRNA2T00025196001, GSBRNA2T00025443001, GSBRNA2T00026823001, GSBRNA2T00028395001, GSBRNA2T00029422001, GSBRNA2T00029499001, GSBRNA2T00030030001, GSBRNA2T00030166001, GSBRNA2T00031088001, GSBRNA2T00031162001, GSBRNA2T00031600001, GSBRNA2T00032758001, GSBRNA2T00034157001, GSBRNA2T00034550001, GSBRNA2T00034833001, GSBRNA2T00034872001, GSBRNA2T00035240001, GSBRNA2T00035410001, GSBRNA2T00035470001, GSBRNA2T00035531001, GSBRNA2T00035649001, GSBRNA2T00036064001, GSBRNA2T00036065001, GSBRNA2T00036543001, GSBRNA2T00037296001, GSBRNA2T00037834001, GSBRNA2T00038885001, GSBRNA2T00039293001, GSBRNA2T00039905001, GSBRNA2T00040037001, GSBRNA2T00040460001, GSBRNA2T00041222001, GSBRNA2T00041390001, GSBRNA2T00042377001, GSBRNA2T00042494001, GSBRNA2T00043302001, GSBRNA2T00043321001, GSBRNA2T00043725001, GSBRNA2T00043860001, GSBRNA2T00043885001, GSBRNA2T00044509001, GSBRNA2T00044553001, GSBRNA2T00044567001, GSBRNA2T00045244001, GSBRNA2T00045786001, GSBRNA2T00046896001, GSBRNA2T00047740001, GSBRNA2T00049302001, GSBRNA2T00049387001, GSBRNA2T00049577001, GSBRNA2T00049610001, GSBRNA2T00049611001, GSBRNA2T00050102001, GSBRNA2T00050251001, GSBRNA2T00051117001, GSBRNA2T00051433001, GSBRNA2T00053582001, GSBRNA2T00055194001, GSBRNA2T00055195001, GSBRNA2T00055196001, GSBRNA2T00055197001, GSBRNA2T00055555001, GSBRNA2T00056424001, GSBRNA2T00057098001, GSBRNA2T00057526001, GSBRNA2T00058330001, GSBRNA2T00058593001, GSBRNA2T00059319001, GSBRNA2T00059325001, GSBRNA2T00059327001, GSBRNA2T00059432001, GSBRNA2T00060288001, GSBRNA2T00060306001, GSBRNA2T00061616001, GSBRNA2T00062800001, GSBRNA2T00063370001, GSBRNA2T00064157001, GSBRNA2T00064232001, GSBRNA2T00064404001, GSBRNA2T00066235001, GSBRNA2T00067405001, GSBRNA2T00067421001, GSBRNA2T00067770001, GSBRNA2T00067773001, GSBRNA2T00067774001, GSBRNA2T00068574001, GSBRNA2T00068615001, GSBRNA2T00068616001, GSBRNA2T00069370001, GSBRNA2T00069603001, GSBRNA2T00069645001, GSBRNA2T00070114001, GSBRNA2T00070115001, GSBRNA2T00070118001, GSBRNA2T00070947001, GSBRNA2T00072069001, GSBRNA2T00072655001, GSBRNA2T00072702001, GSBRNA2T00072742001, GSBRNA2T00072892001, GSBRNA2T00073693001, GSBRNA2T00073878001, GSBRNA2T00074589001, GSBRNA2T00074605001, GSBRNA2T00075089001, GSBRNA2T00075637001, GSBRNA2T00075794001, GSBRNA2T00075847001, GSBRNA2T00076279001, GSBRNA2T00076311001, GSBRNA2T00077208001, GSBRNA2T00077498001, GSBRNA2T00078068001, GSBRNA2T00078226001, GSBRNA2T00078672001, GSBRNA2T00081329001, GSBRNA2T00081377001, GSBRNA2T00081997001, GSBRNA2T00083059001, GSBRNA2T00083283001, GSBRNA2T00083390001, GSBRNA2T00083882001, GSBRNA2T00084348001, GSBRNA2T00085461001, GSBRNA2T00087199001, GSBRNA2T00087641001, GSBRNA2T00088319001, GSBRNA2T00088488001, GSBRNA2T00088640001, GSBRNA2T00089067001, GSBRNA2T00089626001, GSBRNA2T00090048001, GSBRNA2T00090244001, GSBRNA2T00090368001, GSBRNA2T00090500001, GSBRNA2T00091475001, GSBRNA2T00091622001, GSBRNA2T00092181001, GSBRNA2T00092548001, GSBRNA2T00092805001, GSBRNA2T00092896001, GSBRNA2T00093745001, GSBRNA2T00093825001, GSBRNA2T00095197001, GSBRNA2T00095359001, GSBRNA2T00096086001, GSBRNA2T00096686001, GSBRNA2T00096701001, GSBRNA2T00097325001, GSBRNA2T00098281001, GSBRNA2T00099205001, GSBRNA2T00099208001, GSBRNA2T00099445001, GSBRNA2T00099447001, GSBRNA2T00099692001, GSBRNA2T00100304001, GSBRNA2T00100743001, GSBRNA2T00100744001, GSBRNA2T00101549001, GSBRNA2T00101550001, GSBRNA2T00102417001, GSBRNA2T00102631001, GSBRNA2T00102724001, GSBRNA2T00102966001, GSBRNA2T00103108001, GSBRNA2T00103109001, GSBRNA2T00103110001, GSBRNA2T00103111001, GSBRNA2T00103396001, GSBRNA2T00103535001, GSBRNA2T00105335001, GSBRNA2T00105394001, GSBRNA2T00105484001, GSBRNA2T00106331001, GSBRNA2T00106971001, GSBRNA2T00108243001, GSBRNA2T00109008001, GSBRNA2T00110181001, GSBRNA2T00110470001, GSBRNA2T00110586001, GSBRNA2T00110930001, GSBRNA2T00111599001, GSBRNA2T00111671001, GSBRNA2T00111675001, GSBRNA2T00111852001, GSBRNA2T00111966001, GSBRNA2T00113768001, GSBRNA2T00114357001, GSBRNA2T00115210001, GSBRNA2T00115323001, GSBRNA2T00115811001, GSBRNA2T00115814001, GSBRNA2T00115928001, GSBRNA2T00116170001, GSBRNA2T00116356001, GSBRNA2T00116503001, GSBRNA2T00116587001, GSBRNA2T00117004001, GSBRNA2T00117069001, GSBRNA2T00117133001, GSBRNA2T00117906001, GSBRNA2T00119392001, GSBRNA2T00120414001, GSBRNA2T00120809001, GSBRNA2T00120972001, GSBRNA2T00122003001, GSBRNA2T00122784001, GSBRNA2T00124203001, GSBRNA2T00124389001, GSBRNA2T00124623001, GSBRNA2T00124907001, GSBRNA2T00126272001, GSBRNA2T00126362001, GSBRNA2T00126364001, GSBRNA2T00126449001, GSBRNA2T00127250001, GSBRNA2T00127502001, GSBRNA2T00127546001, GSBRNA2T00127864001, GSBRNA2T00128861001, GSBRNA2T00129797001, GSBRNA2T00130050001, GSBRNA2T00130064001, GSBRNA2T00131999001, GSBRNA2T00132003001, GSBRNA2T00132004001, GSBRNA2T00132410001, GSBRNA2T00132790001, GSBRNA2T00133598001, GSBRNA2T00133612001, GSBRNA2T00134399001, GSBRNA2T00135421001, GSBRNA2T00135504001, GSBRNA2T00135520001, GSBRNA2T00135591001, GSBRNA2T00135778001, GSBRNA2T00135821001, GSBRNA2T00135829001, GSBRNA2T00136235001, GSBRNA2T00136518001, GSBRNA2T00136520001, GSBRNA2T00136521001, GSBRNA2T00136980001, GSBRNA2T00138086001, GSBRNA2T00138957001, GSBRNA2T00139311001, GSBRNA2T00139841001, GSBRNA2T00139869001, GSBRNA2T00140183001, GSBRNA2T00140185001, GSBRNA2T00140458001, GSBRNA2T00140478001, GSBRNA2T00141083001, GSBRNA2T00141856001, GSBRNA2T00142241001, GSBRNA2T00142465001, GSBRNA2T00142913001, GSBRNA2T00143254001, GSBRNA2T00143265001, GSBRNA2T00143300001, GSBRNA2T00143596001, GSBRNA2T00144163001, GSBRNA2T00145361001, GSBRNA2T00146277001, GSBRNA2T00147519001, GSBRNA2T00147625001, GSBRNA2T00147636001, GSBRNA2T00148108001, GSBRNA2T00148741001, GSBRNA2T00148916001, GSBRNA2T00149551001, GSBRNA2T00150216001, GSBRNA2T00150383001, GSBRNA2T00150430001, GSBRNA2T00151381001, GSBRNA2T00151737001, GSBRNA2T00151748001, GSBRNA2T00152047001, GSBRNA2T00152617001, GSBRNA2T00153189001, GSBRNA2T00153227001, GSBRNA2T00153727001, GSBRNA2T00154245001, GSBRNA2T00154248001, GSBRNA2T00154330001, GSBRNA2T00155338001, GSBRNA2T00155806001, GSBRNA2T00157423001, LOC106346352, LOC106347124, LOC106348054, LOC106348917, LOC106348979, LOC106349011, LOC106349507, LOC106350192, LOC106352667, LOC106352898, LOC106353000, LOC106353104, LOC106353368, LOC106354279, LOC106354550, LOC106354691, LOC106354791, LOC106354846, LOC106356635, LOC106357428, LOC106357566, LOC106357589, LOC106357851, LOC106358029, LOC106359353, LOC106360801, LOC106360862, LOC106361102, LOC106361259, LOC106361633, LOC106361841, LOC106362044, LOC106362099, LOC106362162, LOC106362276, LOC106365777, LOC106367202, LOC106367311, LOC106367801, LOC106367896, LOC106367922, LOC106368741, LOC106368808, LOC106368895, LOC106369316, LOC106369317, LOC106371340, LOC106371362, LOC106371709, LOC106372223, LOC106372541, LOC106372643, LOC106372655, LOC106372696, LOC106375909, LOC106376192, LOC106376237, LOC106376615, LOC106376655, LOC106376753, LOC106377107, LOC106377486, LOC106377637, LOC106377871, LOC106379349, LOC106380439, LOC106380457, LOC106380459, LOC106381063, LOC106381505, LOC106381915, LOC106381931, LOC106381948, LOC106382775, LOC106382983, LOC106385127, LOC106386990, LOC106387079, LOC106387167, LOC106387286, LOC106388677, LOC106388717, LOC106389141, LOC106389586, LOC106389666, LOC106391382, LOC106391840, LOC106394386, LOC106395718, LOC106396264, LOC106396428, LOC106396827, LOC106397279, LOC106398336, LOC106399394, LOC106399396, LOC106400714, LOC106400747, LOC106400976, LOC106401314, LOC106401425, LOC106401687, LOC106402327, LOC106402660, LOC106405730, LOC106406052, LOC106406195, LOC106406752, LOC106406757, LOC106407713, LOC106409706, LOC106410293, LOC106410642, LOC106410748, LOC106410765, LOC106411127, LOC106411802, LOC106412548, LOC106414977, LOC106414998, LOC106415159, LOC106415281, LOC106415602, LOC106415626, LOC106416005, LOC106416051, LOC106416177, LOC106417665, LOC106418791, LOC106419386, LOC106420214, LOC106420738, LOC106422285, LOC106424325, LOC106424732, LOC106425081, LOC106425449, LOC106425542, LOC106426647, LOC106427767, LOC106428042, LOC106428081, LOC106428510, LOC106429592, LOC106430026, LOC106430056, LOC106430595, LOC106430626, LOC106430948, LOC106431371, LOC106431467, LOC106432669, LOC106433217, LOC106433846, LOC106435161, LOC106435765, LOC106436040, LOC106437451, LOC106438249, LOC106438295, LOC106438923, LOC106439027, LOC106439843, LOC106439925, LOC106440787, LOC106440879, LOC106441598, LOC106441723, LOC106442073, LOC106443746, LOC106444527, LOC106445372, LOC106445402, LOC106445523, LOC106446068, LOC106446722, LOC106446919, LOC106448299, LOC106449368, LOC106449712, LOC106450137, LOC106450816, LOC106450880, LOC106450944, LOC106450969, LOC106451567, LOC106452175, LOC106452433, LOC106452538, LOC106452631, LOC106452993, LOC106453084, LOC111198494, LOC111198719, LOC111202302, LOC111203360, LOC111203371, LOC111206734, LOC111207313, LOC111207928, LOC111210221, LOC111210737, LOC111211726, LOC111212846, LOC111213245, LOC111214107, LOC111215045, LOC111215750, LOC125574834, LOC125574986, LOC125575126, LOC125575642, LOC125576413, LOC125577143, LOC125577911, LOC125578575, LOC125580826, LOC125582979, LOC125589093, LOC125602914, LOC125607118, LOC125607894, LOC125607974, LOC125608819, LOC125609185, LOC125609868, LOC125610207, RBCS, RBCS1, RBCS2